Asparagine biosynthesis in Listeria innocua Clip11262

Genome GCF_000195795.1 (Bacilli); 1 of 2 orthologous groups present.

- AsnB, Asparagine synthetase B (glutamine-hydrolyzing) (COG0367; EC 6.3.5.4): LIN_RS09025 (WP_003762560.1, 621 aa)
  L-aspartate + L-glutamine + ATP + H2O = L-asparagine + L-glutamate + AMP + diphosphate + H(+)
Not found in this genome: AsnA (COG2502)
